Protein lipoylation via endogenous pathway in Vibrio ezurae NBRC 102218

Class: Protein modification. Proteins placed by automatic annotation (unreviewed entries).

Sub-pathway: protein N(6)-(lipoyl)lysine from octanoyl-[acyl-carrier-protein]
Step 1 of 2: lipoyl(octanoyl) transferase (EC 2.3.1.181). Genes: lipB (VEZ01S_31_00040, U3B481)
  octanoyl-[ACP] + L-lysyl-[protein] = N(6)-octanoyl-L-lysyl-[protein] + holo-[ACP] + H(+) [RHEA:17665]
Step 2 of 2: lipoyl synthase (EC 2.8.1.8). Genes: lipA (VEZ01S_31_00030, U3AK17)
  [[Fe-S] cluster scaffold protein carrying a second [4Fe-4S](2+) cluster] + N(6)-octanoyl-L-lysyl-[protein] + 2 oxidized [2Fe-2S]-[ferredoxin] + 2 S-adenosyl-L-methionine + 4 H(+) = [[Fe-S] cluster scaffold protein] + N(6)-[(R)-dihydrolipoyl]-L-lysyl-[protein] + 4 Fe(3+) + 2 hydrogen sulfide + 2 5'-deoxyadenosine + 2 L-methionine + 2 reduced [2Fe-2S]-[ferredoxin] [RHEA:16585]
